A KEGG organism pathway
Organism: Candidatus Babela massiliensis (Prokaryotes > Bacteria > Bacteria incertae sedis > Babela)
Projected from a reference pathway through KEGG orthologs, so not all of it need apply to this organism.
Only part of this genome's gene assignments is listed here.

Genes
- lcfB (BABL1_gene_618): long-chain-fatty-acid---CoA ligase [K01897; EC 6.2.1.3]
- sodA (BABL1_gene_1002): superoxide dismutase, Fe-Mn family [K04564; EC 1.15.1.1]
- sodA2 (BABL1_gene_1003): superoxide dismutase, Fe-Mn family [K04564; EC 1.15.1.1]

Name of this pathway: Peroxisome - Candidatus Babela massiliensis
KEGG pathway dpb04146
Class: Cellular Processes > Transport and catabolism
